MapMan bin: Protein biosynthesis > organelle machinery > mitochondrial ribosome > large ribosomal subunit proteome > component mtRPL13
Species: Lolium perenne
Database: MapMan bin assignment (PLAZA 5.0)
Identifier: 17.7.1.1.12
Parent bin: Protein biosynthesis > organelle machinery > mitochondrial ribosome > large ribosomal subunit proteome

Genes assigned to this bin (1):
- V3.Lp_chr3_0G26040
